A KEGG organism pathway
Organism: Pseudomonas luteola (Prokaryotes > Bacteria > other Gammaproteobacteria > Pseudomonas)
Derived from the reference map by orthology, which does not show that the pathway is active here.

Reaction sequence 1 (genes listed for only part of it):
Step 1: GTP => Formamidopyrimidine nucleoside triphosphate. GTP + H2O <=> Formamidopyrimidine nucleoside triphosphate (R00428, EC 3.5.4.16). Catalysed by GTP cyclohydrolase IA: folE (FOB45_14850).
Step 2: Formamidopyrimidine nucleoside triphosphate => 2,5-Diaminopyrimidine nucleoside triphosphate. Formamidopyrimidine nucleoside triphosphate + H2O <=> 2,5-Diaminopyrimidine nucleoside triphosphate + Formate (R05046, EC 3.5.4.16). Catalysed by GTP cyclohydrolase IA: folE.
Step 3: 2,5-Diaminopyrimidine nucleoside triphosphate <=> 2,5-Diamino-6-(5'-triphosphoryl-3',4'-trihydroxy-2'-oxopentyl)-amino-4-oxopyrimidine (R05048, EC 3.5.4.16). Catalysed by GTP cyclohydrolase IA: folE.
Step 4: 2,5-Diamino-6-(5'-triphosphoryl-3',4'-trihydroxy-2'-oxopentyl)-amino-4-oxopyrimidine => 7,8-Dihydroneopterin 3'-triphosphate. 7,8-Dihydroneopterin 3'-triphosphate + H2O <=> 2,5-Diamino-6-(5'-triphosphoryl-3',4'-trihydroxy-2'-oxopentyl)-amino-4-oxopyrimidine (R04639, EC 3.5.4.16). Catalysed by GTP cyclohydrolase IA: folE.
Step 5: 7,8-Dihydroneopterin 3'-triphosphate => Dihydroneopterin phosphate. Reaction R04638. No gene is listed for this step.
Step 6: Dihydroneopterin phosphate => 7,8-Dihydroneopterin. Reaction R04621. No gene is listed for this step.
Alternative to steps 5-6: 7,8-Dihydroneopterin 3'-triphosphate => 7,8-Dihydroneopterin. 7,8-Dihydroneopterin 3'-triphosphate + 3 H2O <=> 7,8-Dihydroneopterin + 3 Orthophosphate (R04620, EC 3.1.3.1). Catalysed by alkaline phosphatase D: FOB45_20880.
Step 7: 7,8-Dihydroneopterin => 6-(Hydroxymethyl)-7,8-dihydropterin. 7,8-Dihydroneopterin <=> Glycolaldehyde + 6-(Hydroxymethyl)-7,8-dihydropterin (R03504, EC 4.1.2.25). Catalysed by 7,8-dihydroneopterin aldolase/epimerase/oxygenase: folB (FOB45_07100).
Step 8: 6-(Hydroxymethyl)-7,8-dihydropterin => 6-Hydroxymethyl-7,8-dihydropterin diphosphate. ATP + 6-(Hydroxymethyl)-7,8-dihydropterin <=> AMP + 6-Hydroxymethyl-7,8-dihydropterin diphosphate (R03503, EC 2.7.6.3). Catalysed by 2-amino-4-hydroxy-6-hydroxymethyldihydropteridine diphosphokinase: folK (FOB45_22870), folK (FOB45_07105).
Step 9: From the product of step 7: 6-(Hydroxymethyl)-7,8-dihydropterin => Dihydropteroate. 6-(Hydroxymethyl)-7,8-dihydropterin + 4-Aminobenzoate <=> Dihydropteroate + H2O (R03066, EC 2.5.1.15). Catalysed by dihydropteroate synthase: folP (FOB45_22990).
Step 10: From the product of step 8: 6-Hydroxymethyl-7,8-dihydropterin diphosphate => Dihydropteroate. 6-Hydroxymethyl-7,8-dihydropterin diphosphate + 4-Aminobenzoate <=> Diphosphate + Dihydropteroate (R03067, EC 2.5.1.15). Catalysed by dihydropteroate synthase: folP.
Step 11: Dihydropteroate => Dihydrofolate. ATP + Dihydropteroate + L-Glutamate <=> ADP + Orthophosphate + Dihydrofolate (R02237, EC 6.3.2.12, 6.3.2.17). Catalysed by dihydrofolate synthase / folylpolyglutamate synthase: folC (FOB45_12315).
Step 12: Dihydrofolate <=> Tetrahydrofolate. Tetrahydrofolate + NAD+ <=> Dihydrofolate + NADH + H+ (R00936, EC 1.5.1.3). Catalysed by dihydrofolate reductase: FOB45_08760; dihydromonapterin reductase / dihydrofolate reductase: folM (FOB45_10075). Alternatively: Tetrahydrofolate + NADP+ <=> Dihydrofolate + NADPH + H+ (R00939, EC 1.5.1.3). Catalysed by dihydrofolate reductase: FOB45_08760; dihydromonapterin reductase / dihydrofolate reductase: folM.

Reaction sequence 2:
Step 1: GTP => Formamidopyrimidine nucleoside triphosphate. Reaction R00428 (folE), as in step 1 of reaction sequence 1.
Step 2: Formamidopyrimidine nucleoside triphosphate => 2,5-Diaminopyrimidine nucleoside triphosphate. Reaction R05046 (folE), as in step 2 of reaction sequence 1.
Step 3: 2,5-Diaminopyrimidine nucleoside triphosphate => 2,5-Diamino-6-(5'-triphosphoryl-3',4'-trihydroxy-2'-oxopentyl)-amino-4-oxopyrimidine. Reaction R05048 (folE), as in step 3 of reaction sequence 1.
Step 4: 2,5-Diamino-6-(5'-triphosphoryl-3',4'-trihydroxy-2'-oxopentyl)-amino-4-oxopyrimidine => 7,8-Dihydroneopterin 3'-triphosphate. Reaction R04639 (folE), as in step 4 of reaction sequence 1.
Step 5: 7,8-Dihydroneopterin 3'-triphosphate => 6-Carboxy-5,6,7,8-tetrahydropterin. 7,8-Dihydroneopterin 3'-triphosphate + H2O <=> 6-Carboxy-5,6,7,8-tetrahydropterin + Acetaldehyde + Triphosphate (R09959, EC 4.1.2.50). Catalysed by 6-pyruvoyltetrahydropterin/6-carboxytetrahydropterin synthase: queD (FOB45_14605).
Step 6: 6-Carboxy-5,6,7,8-tetrahydropterin => 7-Carboxy-7-carbaguanine. 6-Carboxy-5,6,7,8-tetrahydropterin <=> 7-Carboxy-7-carbaguanine + Ammonia (R10002, EC 4.3.99.3). Catalysed by 7-carboxy-7-deazaguanine synthase: queE (FOB45_11085).
Step 7: 7-Carboxy-7-carbaguanine => 7-Cyano-7-carbaguanine. 2 ATP + Ammonia + 7-Carboxy-7-carbaguanine <=> 2 AMP + 2 Diphosphate + 7-Cyano-7-carbaguanine (R09978, EC 6.3.4.20). Catalysed by 7-cyano-7-deazaguanine synthase: queC (FOB45_11090).
Step 8: 7-Cyano-7-carbaguanine => 7-Aminomethyl-7-carbaguanine. 7-Aminomethyl-7-carbaguanine + 2 NADP+ <=> 7-Cyano-7-carbaguanine + 2 NADPH + 2 H+ (R07605, EC 1.7.1.13). Catalysed by 7-cyano-7-deazaguanine reductase: queF (FOB45_12620).

Reaction sequence 3:
Step 1: GTP => (8S)-3',8-Cyclo-7,8-dihydroguanosine 5'-triphosphate. GTP + S-Adenosyl-L-methionine + Reduced acceptor <=> (8S)-3',8-Cyclo-7,8-dihydroguanosine 5'-triphosphate + 5'-Deoxyadenosine + L-Methionine + Acceptor (R09394, EC 4.1.99.22). Catalysed by GTP 3',8-cyclase: FOB45_18280.
Step 2: (8S)-3',8-Cyclo-7,8-dihydroguanosine 5'-triphosphate => Precursor Z. (8S)-3',8-Cyclo-7,8-dihydroguanosine 5'-triphosphate + H2O <=> Precursor Z + Diphosphate (R11372, EC 4.6.1.17). Catalysed by cyclic pyranopterin monophosphate synthase: moaC (FOB45_10150).
Step 3: Precursor Z => Molybdopterin. Precursor Z + 2 Thiocarboxy-[sulfur-carrier protein] <=> Molybdopterin + 2 Sulfur-carrier protein (R09395, EC 2.8.1.12). Catalysed by molybdopterin synthase catalytic subunit: moaE (FOB45_10160).
Step 4: Molybdopterin => Adenylated molybdopterin. ATP + Molybdopterin <=> Diphosphate + Adenylated molybdopterin (R09726, EC 2.7.7.75). Catalysed by molybdopterin adenylyltransferase: moaB (FOB45_11860).
Step 5: Adenylated molybdopterin => Molybdoenzyme molybdenum cofactor. Adenylated molybdopterin + Molybdate <=> Molybdoenzyme molybdenum cofactor + AMP + H2O (R09735, EC 2.10.1.1). Catalysed by molybdopterin molybdotransferase: FOB45_11865.

Further reactions:
GTP => 2,5-Diamino-6-(5-phospho-D-ribosylamino)pyrimidin-4(3H)-one. GTP + 4 H2O <=> Formate + 2,5-Diamino-6-(5-phospho-D-ribosylamino)pyrimidin-4(3H)-one + 2 Orthophosphate (R00425, EC 3.5.4.25). Catalysed by GTP cyclohydrolase II: ribA (FOB45_22575); 3,4-dihydroxy 2-butanone 4-phosphate synthase / GTP cyclohydrolase II: ribB (FOB45_22605).
7,8-Dihydroneopterin 3'-triphosphate => 6-Pyruvoyltetrahydropterin. 7,8-Dihydroneopterin 3'-triphosphate <=> 6-Pyruvoyltetrahydropterin + Triphosphate (R04286, EC 4.2.3.12). Catalysed by 6-pyruvoyltetrahydropterin/6-carboxytetrahydropterin synthase: queD.
7,8-Dihydroneopterin => 7,8-Dihydroxanthopterin. 7,8-Dihydroneopterin + Oxygen <=> 7,8-Dihydroxanthopterin + Formate + Glycolaldehyde (R11037, EC 1.13.11.81). Catalysed by 7,8-dihydroneopterin aldolase/epimerase/oxygenase: folB.
7,8-Dihydroneopterin <=> 7,8-Dihydromonapterin (R11073, EC 5.1.99.8). Catalysed by 7,8-dihydroneopterin aldolase/epimerase/oxygenase: folB.
7,8-Dihydromonapterin => 5,6,7,8-Tetrahydromonapterin. 5,6,7,8-Tetrahydromonapterin + NADP+ <=> 7,8-Dihydromonapterin + NADPH + H+ (R11019, EC 1.5.1.50). Catalysed by dihydromonapterin reductase / dihydrofolate reductase: folM.
Dihydrofolate <=> Folate. Dihydrofolate + NAD+ <=> Folate + NADH + H+ (R02235, EC 1.5.1.3). Catalysed by dihydrofolate reductase: FOB45_08760.
Folate => Tetrahydrofolate. Tetrahydrofolate + 2 NAD+ <=> Folate + 2 NADH + 2 H+ (R00937, EC 1.5.1.3). Catalysed by dihydrofolate reductase: FOB45_08760.
Tetrahydrofolate <=> THF-L-glutamate. ATP + Tetrahydrofolate + L-Glutamate <=> ADP + Orthophosphate + THF-L-glutamate (R00942, EC 6.3.2.17). Catalysed by dihydrofolate synthase / folylpolyglutamate synthase: folC.
Folate => Tetrahydrofolate. Tetrahydrofolate + 2 NADP+ <=> Folate + 2 NADPH + 2 H+ (R00940, EC 1.5.1.3). Catalysed by dihydrofolate reductase: FOB45_08760.
Dihydrofolate <=> Folate. Dihydrofolate + NADP+ <=> Folate + NADPH + H+ (R02236, EC 1.5.1.3). Catalysed by dihydrofolate reductase: FOB45_08760.
Tetrahydrobiopterin => 4a-Hydroxytetrahydrobiopterin. L-Phenylalanine + Tetrahydrobiopterin + Oxygen <=> L-Tyrosine + 4a-Hydroxytetrahydrobiopterin (R07211, EC 1.14.16.1). Catalysed by phenylalanine-4-hydroxylase: FOB45_15460.
4a-Hydroxytetrahydrobiopterin => Dihydrobiopterin. 4a-Hydroxytetrahydrobiopterin <=> Dihydrobiopterin + H2O (R04734, EC 4.2.1.96). Catalysed by 4a-hydroxytetrahydrobiopterin dehydratase: FOB45_15455.
7,8-Dihydrobiopterin => Tetrahydrobiopterin. Tetrahydrobiopterin + NADP+ <=> 7,8-Dihydrobiopterin + NADPH + H+ (R11765, EC 1.5.1.3). Catalysed by dihydrofolate reductase: FOB45_08760.
Molybdoenzyme molybdenum cofactor => Guanylyl molybdenum cofactor. Molybdoenzyme molybdenum cofactor + GTP <=> Guanylyl molybdenum cofactor + Diphosphate (R11581, EC 2.7.7.77). Catalysed by molybdenum cofactor guanylyltransferase: mobA (FOB45_11855).
Chorismate => 4-Amino-4-deoxychorismate. Chorismate + L-Glutamine <=> 4-Amino-4-deoxychorismate + L-Glutamate (R01716, EC 2.6.1.85). Catalysed by para-aminobenzoate synthetase component I: pabB (FOB45_18060).
4-Amino-4-deoxychorismate => 4-Aminobenzoate. 4-Amino-4-deoxychorismate <=> 4-Aminobenzoate + Pyruvate (R05553, EC 4.1.3.38). Catalysed by 4-amino-4-deoxychorismate lyase: pabC (FOB45_18320).
THF-polyglutamate <=> THF-polyglutamate. ATP + THF-polyglutamate(n) + L-Glutamate <=> ADP + Orthophosphate + THF-polyglutamate(n+1) (R04241, EC 6.3.2.17). Catalysed by dihydrofolate synthase / folylpolyglutamate synthase: folC.

Name of this pathway: Folate biosynthesis - Pseudomonas luteola
KEGG pathway plul00790
Class: Metabolism > Metabolism of cofactors and vitamins

Modules complete in this genome:
Tetrahydrofolate biosynthesis, GTP => THF (M00126)
Molybdenum cofactor biosynthesis, GTP => molybdenum cofactor (M00880)
PreQ1 biosynthesis, GTP => 7-Aminomethyl-7-deazaguanine (M00988)
